Organism: Panstrongylus megistus. Proteins placed by automatic annotation (unreviewed entries).

Sub-pathway: L-serine from 3-phospho-D-glycerate
Step 1 of 3: phosphoglycerate dehydrogenase (EC 1.1.1.95). Genes: A0A069DUE6
  (2R)-3-phosphoglycerate + NAD(+) = 3-phosphooxypyruvate + NADH + H(+) [RHEA:12641]

Not placed at a step:
Other members. Genes: A0A069DPS1

Pathway: L-serine biosynthesis (amino-acid biosynthesis) in Panstrongylus megistus.
